Lipoprotein biosynthesis (diacylglyceryl transfer) in Euzebya pacifica

Class: Protein modification. Proteins placed by automatic annotation (unreviewed entries).

Member: phosphatidylglycerol--prolipoprotein diacylglyceryl transferase (EC 2.5.1.145). Genes: lgt (DVS28_a1005, A0A346XU09), lgt (DVS28_a1647, A0A346XVU2)
  L-cysteinyl-[prolipoprotein] + a 1,2-diacyl-sn-glycero-3-phospho-(1'-sn-glycerol) = an S-1,2-diacyl-sn-glyceryl-L-cysteinyl-[prolipoprotein] + sn-glycerol 1-phosphate + H(+) [RHEA:56712]
